Heme O biosynthesis in Marinicauda pacifica

Class: Porphyrin-containing compound metabolism. Proteins placed by automatic annotation (unreviewed entries).

Sub-pathway: heme O from protoheme
Step 1 of 1: heme o synthase (EC 2.5.1.141). Genes: ctaB (E5162_06295, A0A4S2HFH8)
  heme b + (2E,6E)-farnesyl diphosphate + H2O = Fe(II)-heme o + diphosphate [RHEA:28070]
